Organism: Oryctes borbonicus. Proteins placed by automatic annotation (unreviewed entries).

Member: glycine hydroxymethyltransferase (EC 2.1.2.1). Genes: AMK59_5902 (A0A0T6B0P4)
  (6R)-5,10-methylene-5,6,7,8-tetrahydrofolate + glycine + H2O = (6S)-5,6,7,8-tetrahydrofolate + L-serine [RHEA:15481]
Member: methenyltetrahydrofolate cyclohydrolase (EC 3.5.4.9); formate--tetrahydrofolate ligase (EC 6.3.4.3). Genes: AMK59_1288 (A0A0T6BA55)
  (6R)-5,10-methenyltetrahydrofolate + H2O = (6R)-10-formyltetrahydrofolate + H(+) [RHEA:23700]
  (6S)-5,6,7,8-tetrahydrofolate + formate + ATP = (6R)-10-formyltetrahydrofolate + ADP + phosphate [RHEA:20221]
Other members. Genes: AMK59_1773 (A0A0T6BEK1), AMK59_1616 (A0A0T6BEN6)

Pathway: tetrahydrofolate interconversion (one-carbon metabolism) in Oryctes borbonicus.
